One subsystem of EMBL GEMs Desulfovibrio aminophilus DSM 12254, a genome-scale metabolic model of Desulfovibrio aminophilus DSM 12254: 9 reactions and 14 genes.
The model file names no subsystems; reactions are grouped by the subsystem or pathway that their identifiers have in BiGG, VMH, KEGG or MetaCyc, so a group may be only a fragment of its pathway.

- ATP + GTP + H2O + Sulfate → Adenosine 5'-phosphosulfate + GDP + Phosphate + Diphosphate in the cytosol. Sulfate adenyltransferase (EC 2.7.7.4), encoded by WP_027175311.1.
- Adenosine 5'-phosphosulfate + ATP → ADP + H+ + 3'-Phosphoadenylyl sulfate in the cytosol. Adenylyl-sulfate kinase (EC 2.7.1.25), encoded by WP_027174665.1 or WP_084630870.1.
- 3'-Phosphoadenylyl sulfate + Reduced thioredoxin → 2 H+ + Adenosine 3',5'-bisphosphate + Sulfite + Oxidized thioredoxin in the cytosol. Phosphoadenylyl-sulfate reductase (thioredoxin) (EC 1.8.4.8), encoded by WP_027174845.1 or WP_027176146.1 or WP_027176901.1.
- H2O + Adenosine 3',5'-bisphosphate → AMP + Phosphate in the cytosol. 3',5'-bisphosphate nucleotidase (EC 3.1.3.7), encoded by WP_027174910.1 or WP_027175217.1.
- Acetyl-CoA + L-Serine ⇌ O-Acetyl-L-serine + CoA in the cytosol. Serine O-acetyltransferase (EC 2.3.1.30), encoded by WP_051202469.1.
- O-Acetyl-L-serine + Hydrogen sulfide → Acetate + L-Cysteine + H+ in the cytosol. Cysteine synthase (EC 2.5.1.65), encoded by WP_027175231.1 or WP_027175423.1.
- L-Cysteine + H2O → Hydrogen sulfide + Ammonium + Pyruvate in the cytosol. Cysteine Desulfhydrase (EC 4.4.1.8), encoded by WP_051202481.1.
- 2-Oxoglutarate + L-Cysteine ⇌ L-Glutamate + Mercaptopyruvate in the cytosol. Cysteine transaminase (EC 2.6.1.3), encoded by WP_027175011.1.
- O-Acetyl-L-serine + Thiosulfate → Acetate + S-Sulfo-L-cysteine in the cytosol. O-acetyl-L-serine sulfhydrylase (EC 2.5.1.47), encoded by WP_051202493.1.

Genes: WP_027174665.1, WP_084630870.1, WP_027174910.1, WP_027175217.1, WP_051202481.1, WP_027175231.1, WP_027175423.1, WP_027175011.1, WP_027174845.1, WP_027176146.1, WP_027176901.1, WP_027175311.1, WP_051202469.1, WP_051202493.1

Subsystem: Cysteine Metabolism